Organism: Virgisporangium ochraceum. Proteins placed by automatic annotation (unreviewed entries).

Member: galactokinase (EC 2.7.1.6). Genes: galK (Voc01_031760, A0A8J4EB64)
  alpha-D-galactose + ATP = alpha-D-galactose 1-phosphate + ADP + H(+) [RHEA:13553]
Member: UDP-glucose--hexose-1-phosphate uridylyltransferase (EC 2.7.7.12). Genes: galT (Voc01_031750, A0A8J3ZUE3)
  alpha-D-galactose 1-phosphate + UDP-alpha-D-glucose = alpha-D-glucose 1-phosphate + UDP-alpha-D-galactose [RHEA:13989]
Member: UDP-glucose 4-epimerase (EC 5.1.3.2). Genes: galE/exoB (Voc01_006760, A0A8J3ZKW8)
  UDP-alpha-D-glucose = UDP-alpha-D-galactose [RHEA:22168]

Pathway: galactose metabolism (carbohydrate metabolism) in Virgisporangium ochraceum.
